(S)-3-hydroxy-3-methylglutaryl-CoA degradation in Achromobacter kerstersii

Class: Metabolic intermediate metabolism. Proteins placed by automatic annotation (unreviewed entries).

Sub-pathway: acetoacetate from (S)-3-hydroxy-3-methylglutaryl-CoA
Step 1 of 1: hydroxymethylglutaryl-CoA lyase (EC 4.1.3.4). Genes: liuE (LMG3441_05789, A0A6S7AZK8)
  (3S)-3-hydroxy-3-methylglutaryl-CoA = acetoacetate + acetyl-CoA [RHEA:24404]
